MapMan bin: Protein translocation > nucleus > nucleocytoplasmic transport > nuclear pore complex (NPC) > outer ring > scaffold nucleoporin (NUP96/MOS3)
Species: Tarenaya hassleriana
Database: MapMan bin assignment (PLAZA 5.0)
Identifier: 23.5.1.1.1.4
Parent bin: Protein translocation > nucleus > nucleocytoplasmic transport > nuclear pore complex (NPC) > outer ring

Genes assigned to this bin (1):
- THA.LOC104812443
